GDP-L-fucose biosynthesis via de novo pathway in Arundinibacter roseus

Class: Nucleotide-sugar biosynthesis. Proteins placed by automatic annotation (unreviewed entries).

Sub-pathway: GDP-L-fucose from GDP-alpha-D-mannose
Step 2 of 2: GDP-L-fucose synthase (EC 1.1.1.271). Genes: fcl (EZE20_01350, A0A4R4KQU4)
  GDP-beta-L-fucose + NADP(+) = GDP-4-dehydro-alpha-D-rhamnose + NADPH + H(+) [RHEA:18885]
